# Protein modification > phosphorylation > protein tyrosine phosphatase (PTP) superfamily > PTP phosphatase (SSU72)

Organism: Digitaria exilis
Source: MapMan bin assignment (PLAZA 5.0)

Genes assigned to this bin (2):
- Dexi3A01G0004080
- Dexi3B01G0004100

Identifier: 18.4.24.3
Parent bin: Protein modification > phosphorylation > protein tyrosine phosphatase (PTP) superfamily
